Limonene and pinene degradation in Mycobacterium attenuatum
Subsystem of 2341084.3 (emmamglass/ProbioticsAndWomensHealth), a genome-scale metabolic model of Mycobacterium attenuatum. It holds 10 reactions and 58 genes.
The model file names no subsystems; reactions are grouped by the subsystem or pathway that their identifiers have in BiGG, VMH, KEGG or MetaCyc, so a group may be only a fragment of its pathway.
Identifiers like mkn:MKAN_24845 are KEGG genes, often of other species, which seem to stand in for this genome's matching genes.

1. cis-2-Methyl-5-isopropylhexa-2,5-dienoyl-CoA hydro-lyase, EC 4.2.1.17
   cis-2-Methyl-5-isopropylhexa-2,5-dienoyl-CoA + H2O <-> 3-Hydroxy-2,6-dimethyl-5-methylene-heptanoyl-CoA  (cytosol)
   Genes: mkn:MKAN_24845 or mkn:MKAN_25500 or mkn:MKAN_08900 or mkn:MKAN_27170 or mkn:MKAN_10305 or mkn:MKAN_11740 or mkn:MKAN_11570 or mkn:MKAN_16660 or sok:D0B54_16600 or jaj:EKL02_06545 or mkn:MKAN_19500 or mkn:MKAN_08175 or rav:AAT18_08660 or nca:Noca_0802 or mkn:MKAN_19490 or mxe:MYXE_17250 or mkn:MKAN_09340 or mkn:MKAN_07455 or mkn:MKAN_13465 or mkn:MKAN_10935 or mkn:MKAN_18175 or mkn:MKAN_23265 or mkn:MKAN_19300 or mkn:MKAN_00875 or mkn:MKAN_13990 or mkn:MKAN_08170 or mkn:MKAN_10100 or mkn:MKAN_09625 or mkn:MKAN_29055 or mmae:MMARE11_48490 or mkn:MKAN_09985 or mkn:MKAN_16625

2. trans-2-Methyl-5-isopropylhexa-2,5-dienoyl-CoA hydro-lyase, EC 4.2.1.17
   trans-2-Methyl-5-isopropylhexa-2,5-dienoyl-CoA + H2O <-> 3-Hydroxy-2,6-dimethyl-5-methylene-heptanoyl-CoA  (cytosol)
   Genes: mkn:MKAN_24845 or mkn:MKAN_25500 or mkn:MKAN_08900 or mkn:MKAN_27170 or mkn:MKAN_10305 or mkn:MKAN_11740 or mkn:MKAN_11570 or mkn:MKAN_16660 or sok:D0B54_16600 or jaj:EKL02_06545 or mkn:MKAN_19500 or mkn:MKAN_08175 or rav:AAT18_08660 or nca:Noca_0802 or mkn:MKAN_19490 or mxe:MYXE_17250 or mkn:MKAN_09340 or mkn:MKAN_07455 or mkn:MKAN_13465 or mkn:MKAN_10935 or mkn:MKAN_18175 or mkn:MKAN_23265 or mkn:MKAN_19300 or mkn:MKAN_00875 or mkn:MKAN_13990 or mkn:MKAN_08170 or mkn:MKAN_10100 or mkn:MKAN_09625 or mkn:MKAN_29055 or mmae:MMARE11_48490 or mkn:MKAN_09985 or mkn:MKAN_16625

3. 4-isopropenyl-7-methyloxepan-2-one lactonohydrolase, EC 3.1.1.83
   (4S,7R)-4-Isopropenyl-7-methyl-2-oxo-oxepanone + H2O -> (3S)-6-Hydroxy-3-isopropenyl-heptanoate + H+  (cytosol)
   Genes: mfj:MFLOJ_53250 or lmoi:VV02_16325 or brc:BCCGELA001_30945 or mul:MUL_2832 or gph:GEMMAAP_11135 or fau:Fraau_1899 or mid:MIP_04719 or dsu:Dsui_1821 or slx:SLAV_32710

4. limonene-1,2-epoxide hydrolase, EC 3.3.2.8
   (1R,2R,4S)-1-methyl-4-(prop-1-en-2-yl)cyclohexane-1,2-diol -> (4S)-Limonene-1,2-epoxide + H2O  (cytosol)
   Genes: mgi:Mflv_2094 or mkn:MKAN_25175

5. limonene-1,2-epoxide hydrolase, EC 3.3.2.8
   Limonene-1,2-diol -> Limonene oxide + H2O  (cytosol)
   Genes: mgi:Mflv_2094 or mkn:MKAN_25175

6. limonene,NADPH:oxygen oxidoreductase, EC 1.14.13.107
   (+)-Limonene + NADPH + O2 + H+ -> H2O + NADP + Limonene oxide  (cytosol)
   Genes: bja:bll0895 or mkn:MKAN_00970 or mche:BB28_02480 or mkn:MKAN_12460 or phb:HYN04_12230 or spkc:KC8_08220 or thaa:CFI11_01855

7. (S)-limonene,NADH:oxygen oxidoreductase, EC 1.14.13.107
   Limonene + NADH + O2 + H+ -> (4S)-Limonene-1,2-epoxide + H2O + NAD  (cytosol)
   Genes: bja:bll0895 or mkn:MKAN_00970 or mche:BB28_02480 or mkn:MKAN_12460 or phb:HYN04_12230 or spkc:KC8_08220 or thaa:CFI11_01855

8. Limonene 1,2-Monooxygenase, EC 1.14.13.107
   NADH + O2 + H+ + (+)-Limonene -> H2O + NAD + Limonene oxide  (cytosol)
   Genes: bja:bll0895 or mkn:MKAN_00970 or mche:BB28_02480 or mkn:MKAN_12460 or phb:HYN04_12230 or spkc:KC8_08220 or thaa:CFI11_01855

9. (S)-limonene,NADPH:oxygen oxidoreductase, EC 1.14.13.107
   NADPH + O2 + H+ + Limonene -> H2O + NADP + (4S)-Limonene-1,2-epoxide  (cytosol)
   Genes: bja:bll0895 or mkn:MKAN_00970 or mche:BB28_02480 or mkn:MKAN_12460 or phb:HYN04_12230 or spkc:KC8_08220 or thaa:CFI11_01855

10. Aldehyde:NAD+ oxidoreductase, EC 1.2.1.3
   Perillaldehyde + H2O + NAD <-> Perillic acid + NADH + 2 H+  (cytosol)
   Genes: mkn:MKAN_11260 or mkn:MKAN_07650 or mkn:MKAN_09825 or mkn:MKAN_07165 or mkn:MKAN_16665 or mkn:MKAN_05790 or mkn:MKAN_16070 or mkn:MKAN_20970